Organism: Manihot esculenta
Source: MapMan bin assignment (MapMan store resource 540)

Component eIF3a (2):
LOC110622232 LOC110620563

Component eIF3j (1):
- LOC110616951 (eukaryotic translation initiation factor 3 subunit J)

Component eIF3k (2):
LOC110604079, LOC110612304

Component eIF3l (1):
- manes.07g099700

Component eIF3m (2):
LOC110610116 LOC110630121

Component eIF3b (2):
- LOC110611343 (eukaryotic translation initiation factor 3 subunit B)
- LOC110603637 (eukaryotic translation initiation factor 3 subunit B)

Component eIF3c (2):
LOC110620386, LOC110623149

Component eIF3d (2):
- LOC110626453 (eukaryotic translation initiation factor 3 subunit D)
- manes.04g137900

Component eIF3e (3):
- LOC110622618 (eukaryotic translation initiation factor 3 subunit E)
- manes.09g010400
- manes.s072200

Component eIF3f (2):
LOC110619265, manes.07g126500

Component eIF3g (2):
- LOC110619491 (eukaryotic translation initiation factor 3 subunit G)
- LOC110625002 (eukaryotic translation initiation factor 3 subunit G)

Component eIF3h (2):
LOC110599917, LOC110609656

Component eIF3i (2):
LOC110602554 LOC110605538

MapMan bin: Protein biosynthesis > translation initiation > Pre-Initiation Complex (PIC) module > eIF3 mRNA-to-PIC binding complex
Identifier: 17.3.1.3
Parent bin: Protein biosynthesis > translation initiation > Pre-Initiation Complex (PIC) module
Child terms with annotated genes: Protein biosynthesis > translation initiation > Pre-Initiation Complex (PIC) module > eIF3 mRNA-to-PIC binding complex > component eIF3a (2); Protein biosynthesis > translation initiation > Pre-Initiation Complex (PIC) module > eIF3 mRNA-to-PIC binding complex > component eIF3j (1); Protein biosynthesis > translation initiation > Pre-Initiation Complex (PIC) module > eIF3 mRNA-to-PIC binding complex > component eIF3k (2); Protein biosynthesis > translation initiation > Pre-Initiation Complex (PIC) module > eIF3 mRNA-to-PIC binding complex > component eIF3l (1); Protein biosynthesis > translation initiation > Pre-Initiation Complex (PIC) module > eIF3 mRNA-to-PIC binding complex > component eIF3m (2); Protein biosynthesis > translation initiation > Pre-Initiation Complex (PIC) module > eIF3 mRNA-to-PIC binding complex > component eIF3b (2); Protein biosynthesis > translation initiation > Pre-Initiation Complex (PIC) module > eIF3 mRNA-to-PIC binding complex > component eIF3c (2); Protein biosynthesis > translation initiation > Pre-Initiation Complex (PIC) module > eIF3 mRNA-to-PIC binding complex > component eIF3d (2); Protein biosynthesis > translation initiation > Pre-Initiation Complex (PIC) module > eIF3 mRNA-to-PIC binding complex > component eIF3e (3); Protein biosynthesis > translation initiation > Pre-Initiation Complex (PIC) module > eIF3 mRNA-to-PIC binding complex > component eIF3f (2); Protein biosynthesis > translation initiation > Pre-Initiation Complex (PIC) module > eIF3 mRNA-to-PIC binding complex > component eIF3g (2); Protein biosynthesis > translation initiation > Pre-Initiation Complex (PIC) module > eIF3 mRNA-to-PIC binding complex > component eIF3h (2); Protein biosynthesis > translation initiation > Pre-Initiation Complex (PIC) module > eIF3 mRNA-to-PIC binding complex > component eIF3i (2)
